Organism: Citrus sinensis
Source: SweetorangeCyc enzyme list, placed on PMN pathways by enzyme name (computationally predicted pathway/genome database)

Reactions in order:
1. 2 ATP + L-glutamine + hydrogen carbonate + H2O => L-glutamate + carbamoyl phosphate + 2 ADP + phosphate + 2 H+ (EC 6.3.5.5)
   enzyme: carbamoyl phosphate synthetase, encoded by ORANGE1.1G039151M.G, ORANGE1.1G047544M.G, ORANGE1.1G001014M.G
2. L-aspartate + carbamoyl phosphate => H+ + N-carbamoyl-L-aspartate + phosphate (EC 2.1.3.2)
   enzyme: aspartate carbamoyltransferase, encoded by ORANGE1.1G026841M.G, ORANGE1.1G026861M.G
3. H+ + N-carbamoyl-L-aspartate => (S)-dihydroorotate + H2O (EC 3.5.2.3)
   enzyme: dihydroorotase, encoded by ORANGE1.1G019093M.G
4. an electron-transfer quinone + (S)-dihydroorotate [in] => an electron-transfer quinol + orotate [in] (EC 1.3.5.2; location: inner membrane (sensu Gram-negative Bacteria))
   enzyme: dihydroorotate dehydrogenase, encoded by ORANGE1.1G012517M.G
5. 5-phospho-α-D-ribose 1-diphosphate + orotate => orotidine 5'-phosphate + diphosphate (EC 2.4.2.10)
   no enzyme is linked to this step in the database
6. orotidine 5'-phosphate + H+ => UMP + CO2 (EC 4.1.1.23)
   no enzyme is linked to this step in the database
7. ATP + UMP => ADP + UDP (EC 2.7.4.22, 2.7.4.14)
   enzyme: UMP kinase, encoded by ORANGE1.1G019877M.G, ORANGE1.1G040894M.G, ORANGE1.1G035510M.G, ORANGE1.1G028031M.G, ORANGE1.1G029287M.G, ORANGE1.1G035937M.G
8. ATP + UDP => ADP + UTP (EC 2.7.4.6)
   no enzyme is linked to this step in the database
9. ATP + UTP + L-glutamine + H2O => 2 H+ + ADP + phosphate + CTP + L-glutamate (EC 6.3.4.2)
   enzyme: CTP synthetase, encoded by ORANGE1.1G048183M.G, ORANGE1.1G008567M.G, ORANGE1.1G006689M.G
10. UDP + a reduced thioredoxin => dUDP + an oxidized thioredoxin + H2O (EC 1.17.4.1)
   enzyme: ribonucleoside-diphosphate reductase, encoded by ORANGE1.1G003575M.G, ORANGE1.1G039934M.G, ORANGE1.1G040427M.G, ORANGE1.1G003561M.G, ORANGE1.1G018948M.G, ORANGE1.1G003602M.G
11. ATP + dUDP => ADP + dUTP (EC 2.7.4.6)
   no enzyme is linked to this step in the database
12. dUTP + H2O => H+ + dUMP + diphosphate (EC 3.6.1.23, 3.6.1.9)
   enzyme: dUTP diphosphatase, encoded by ORANGE1.1G029402M.G, ORANGE1.1G027765M.G
13. a 5,10-methylenetetrahydrofolate + dUMP => dTMP + a 7,8-dihydrofolate (EC 2.1.1.45)
   enzyme: thymidylate synthase, encoded by ORANGE1.1G024737M.G, ORANGE1.1G009747M.G
14. ATP + dTMP => ADP + dTDP (EC 2.7.4.12, 2.7.4.13, 2.7.4.9)
   enzyme: dTMP kinase, encoded by ORANGE1.1G025003M.G, ORANGE1.1G034836M.G, ORANGE1.1G010573M.G
15. ATP + dTDP => ADP + dTTP (EC 2.7.4.6)
   no enzyme is linked to this step in the database
16. H2O + CTP => H+ + phosphate + CDP (EC 3.6.1.15)
   no enzyme is linked to this step in the database
17. CDP + a reduced thioredoxin => dCDP + an oxidized thioredoxin + H2O (EC 1.17.4.1)
   enzyme: ribonucleoside-diphosphate reductase, encoded by ORANGE1.1G003575M.G, ORANGE1.1G039934M.G, ORANGE1.1G040427M.G, ORANGE1.1G003561M.G, ORANGE1.1G018948M.G, ORANGE1.1G003602M.G
18. ATP + dCDP => ADP + dCTP (EC 2.7.4.6)
   no enzyme is linked to this step in the database

Genes (29): ORANGE1.1G039151M.G, ORANGE1.1G047544M.G, ORANGE1.1G001014M.G, ORANGE1.1G026841M.G, ORANGE1.1G026861M.G, ORANGE1.1G019093M.G, ORANGE1.1G012517M.G, ORANGE1.1G019877M.G, ORANGE1.1G040894M.G, ORANGE1.1G035510M.G, ORANGE1.1G028031M.G, ORANGE1.1G029287M.G, ORANGE1.1G035937M.G, ORANGE1.1G048183M.G, ORANGE1.1G008567M.G, ORANGE1.1G006689M.G, ORANGE1.1G003575M.G, ORANGE1.1G039934M.G, ORANGE1.1G040427M.G, ORANGE1.1G003561M.G, ORANGE1.1G018948M.G, ORANGE1.1G003602M.G, ORANGE1.1G029402M.G, ORANGE1.1G027765M.G, ORANGE1.1G024737M.G, ORANGE1.1G009747M.G, ORANGE1.1G025003M.G, ORANGE1.1G034836M.G, ORANGE1.1G010573M.G

The pathway described above is: superpathway of pyrimidine deoxyribonucleotides de novo biosynthesis

Identifier: PWY-7211
Pathway class: Pyrimidine Deoxyribonucleotide De Novo Biosynthesis
Sub-pathways: UTP and CTP de novo biosynthesis; UMP biosynthesis I; superpathway of pyrimidine ribonucleotides de novo biosynthesis; pyrimidine deoxyribonucleotides de novo biosynthesis I
Linked pathways: L-glutamine -> L-glutamine biosynthesis I; L-aspartate -> L-aspartate biosynthesis

Summary (from the reference record of this pathway):
General Background Pyrimidine and purine nucleoside triphosphates are the activated precursors of DNA and RNA. The pyrimidine deoxyribonucleoside triphosphate dCTP and dTTP are incorporated into DNA while the ribonucleoside triphosphates CTP and UTP are incorporated into RNA. In addition, their diphosphates form activated derivatives of other molecules, such as UDP-α-D-glucose, CMP-3-deoxy-β-D-manno-octulosonate and dTDP-α-D-fucopyranose, for use in biosynthesis of polysaccharides, glycoproteins and phospholipids [PMID 9576794, 12369616, 16024685, 16669783]. In addition to de novo biosynthesis, salvage pathways reutilize exogenous free bases and nucleosides and some of the resulting pyrimidine nucleotides can enter the de novo biosynthesis pathways (see pyrimidine ribonucleosides salvage I, pyrimidine nucleobases salvage I and pyrimidine deoxyribonucleosides salvage). The de novo biosynthetic pathways consume relatively large amounts of high energy phosphate and reducing power, and thus organisms prefer to use salvage pathways when possible. However, the de novo biosynthetic pathways are necessary when exogenous precursors are limiting. In order to conserve resources, the de novo pathways are regulated both by allosteric enzymes and at the gene expression level. These essential, evolutionarily conserved biosynthetic and salvage pathways are found in both prokaryotes and eukaryotes. The pyrimidine nucleotide de novo biosynthetic pathway derives in part from the central metabolic precursors oxaloacetate and D-ribose 5-phosphate. L-aspartate, a precursor of pyrimidine ribonucleotides, is derived from oxaloacetate, which is generated in the TCA cycle. About This Pathway This superpathway illustrates the universal do novo biosynthetic route for producing pyrimidine ribonucleotides (CDP and UDP), and the most common route in which these ribonucleotides are converted to the deoxyribonucleotides, including the DNA-specific thymine deoxyribonucleoside triphosphate dTTP. This pathway is universal, and is found in archaea, bacteria, fungi, plants and animals. Deoxyribonucleotides are synthesized by reduction of ribonucleotides at the C2' position, which in this pathway is catalyzed by the rate-limiting enzyme EC 1.17.4.1, ribonucleoside-diphosphate reductase. Since this enzyme, which plays a central role in DNA replication and repair, can only perform the reduction of nucleoside-diphosphates, the conversion of the product of de novo biosynthesis, UMP, to a deoxyuridine form requires phosphorylation to UDP followed by reduction to dUDP. Likewise, reduction of the first cytidine-nucleotide that is formed de novo, CTP, to a deoxycytidine form requires dephosphorylation to CDP followed by reduction to dCDP. Formation of the DNA-specific end product dTTP requires reductive methylation of dUMP to dTMP by 5,10-methylenetetrahydropteroyl mono-L-glutamate catalyzed by thymidylate synthase (EC 2.1.1.45). The enzyme only accepts the mono-phosphorylated form dUMP. Thus, the first deoxyuridine nucleotide that is formed, dUDP, needs to be converted to the monophosphate form. This is done in two steps - phosphorylation to dUTP, followed by the removal of a diphosphate group, resulting in dUMP. Once dTMP is formed, two phosphorylations follow to form dTTP. The first step is catalyzed by the highly specific thymidylate kinase, while the second step is catalyzed by the broad substrate range enzyme nucleoside diphosphate kinase. In organisms that contain the enzyme dCTP deaminase (EC 3.5.4.13"), a second route forms dUMP from dCDP. dCDP is phosphorylated to dCTP, followed by deamination to dUTP and hydrolysis to dUMP (see pyrimidine deoxyribonucleotides de novo biosynthesis II).
